Organism: Rattus norvegicus (translated from human by orthology)

Regulation collected from pathway and interaction resources:
1. Foxp3 regulates transcription of [this gene product] [HTRIdb; PMID 20554955]
2. Binding partners, no direction known: Blzf1 [HuRI, IntAct; PMID 25416956, 32296183]; Mdfi [HPRD, HuRI, InnateDB, SPIKE; PMID 16189514]; Smn1 [HuRI, IntAct; PMID 32296183, 32814053]; Trim23 [HuRI, InnateDB, IntAct; PMID 25416956, 31515488, 32296183]

Target: Iqub
Identifier: Q45GW3
Protein name: IQ motif and ubiquitin-like domain-containing protein